(R,R)-butane-2,3-diol biosynthesis in Seleniivibrio woodruffii

Class: Polyol metabolism. Proteins placed by automatic annotation (unreviewed entries).

Sub-pathway: (R,R)-butane-2,3-diol from pyruvate
Step 2 of 3: acetolactate decarboxylase (EC 4.1.1.5). Genes: C8D98_0331 (A0A4R1KBH7)
  (2S)-2-acetolactate + H(+) = (R)-acetoin + CO2 [RHEA:21580]
